A KEGG organism pathway
Organism: Rhizophagus irregularis (Eukaryotes > Fungi > Fungi incertae sedis > Mucoromycota)
Derived from the reference map by orthology, which does not show that the pathway is active here.

Reactions
  Succinate + Quinone => Fumarate + Hydroquinone. Quinone + Succinate <=> Hydroquinone + Fumarate (R02164, EC 1.3.5.1). Catalysed by succinate dehydrogenase (ubiquinone) iron-sulfur subunit: OCT59_008211.
  Ubiquinone + NADH + H+ => Ubiquinol + NAD+. Ubiquinone + NADH + H+ + 4 H+ <=> Ubiquinol + NAD+ + 4 H+ (R11945, EC 7.1.1.2). Catalysed by NADH dehydrogenase (ubiquinone) Fe-S protein 2: OCT59_014622.
  Ubiquinone + Succinate <=> Ubiquinol + Fumarate (R13223, EC 1.3.5.1). Catalysed by succinate dehydrogenase (ubiquinone) iron-sulfur subunit: OCT59_008211.

Other genes on the map
  OCT59_013239: uncharacterized protein [K00417]
  OCT59_021868: uncharacterized protein [K01535; EC 7.1.2.1]
  OCT59_019622: uncharacterized protein [K02127]
  OCT59_013130: uncharacterized protein [K02145; EC 7.1.2.2]
  OCT59_020555: uncharacterized protein [K02150]
  OCT59_006521: uncharacterized protein [K02258]
  OCT59_017504: H(+)-transporting V0 sector ATPase subunit c'' [K03661]
  OCT59_016739: uncharacterized protein [K03937]
  OCT59_004001: uncharacterized protein [K03955]
  OCT59_011203: iso-1-cytochrome c [K08738]

Name of this pathway: Oxidative phosphorylation - Rhizophagus irregularis
KEGG pathway rie00190
Class: Metabolism > Energy metabolism

Modules complete in this genome
  NADH dehydrogenase (ubiquinone) Fe-S protein/flavoprotein complex, mitochondria (M00143)
